A KEGG organism pathway
Organism: Aliisedimentitalea scapharcae (Prokaryotes > Bacteria > Alphaproteobacteria > Aliisedimentitalea)
Projected from a reference pathway through KEGG orthologs, so not all of it need apply to this organism.

[Interactions and regulation (reference wiring, genes placed by orthology)]
* Orthophosphate is linked to QEZ52_10900 [phoR] (relation type not given).
* QEZ52_10900 [phoR] activates phoB by phosphorylation.
* QEZ52_13745 [narL] induces expression of QEZ52_23150 [narH].
* Potassium cation is linked to QEZ52_10965 [envZ] (relation type not given).
* QEZ52_10965 [envZ] activates QEZ52_01930 [ompR] by phosphorylation.
* Trimethylamine N-oxide is linked to QEZ52_17510 [torS] (relation type not given).
* QEZ52_17510 [torS] activates QEZ52_17505 [torR] by phosphorylation.
* QEZ52_13980 [tctE] activates QEZ52_13975 [tctD] by phosphorylation.
* QEZ52_13975 [tctD] induces expression of QEZ52_02545 [tctA] group (QEZ52_02545 [tctA], QEZ52_13940 [tctA], QEZ52_13960 [tctA], QEZ52_21715 [tctA], QEZ52_22430 [tctA]), QEZ52_13965 [tctB] and QEZ52_02535 [tctC]/QEZ52_13970 [tctC]/QEZ52_22420 [tctC].
* QEZ52_04525 [glnD] activates QEZ52_09360 [glnB]/QEZ52_18120 [glnB].
* QEZ52_09360 [glnB]/QEZ52_18120 [glnB] activates QEZ52_12475 [glnL].
* QEZ52_12475 [glnL] activates QEZ52_12470 [glnG] by phosphorylation.
* QEZ52_12470 [glnG] induces expression of glnA group (glnA, glnT, QEZ52_00150 [glnA], QEZ52_01810 [glnA], QEZ52_02515 [glnA], QEZ52_05675 [glnA], QEZ52_06405 [glnA], QEZ52_06415 [glnA], QEZ52_15595 [glnA], QEZ52_22325 [glnA]).
* Nitrogen is linked to QEZ52_12475 [glnL] and QEZ52_12465 [ntrY] (relation type not given).
* QEZ52_12465 [ntrY] activates QEZ52_12460 [ntrX] by phosphorylation.
* Succinate/(S)-Malate/L-Aspartate is linked to QEZ52_12040 [dctB]/QEZ52_14075 [dctB] (relation type not given).
* QEZ52_12040 [dctB]/QEZ52_14075 [dctB] activates QEZ52_14070 [dctD] by phosphorylation.
* QEZ52_03490 [chvG] activates QEZ52_03485 [chvI] by phosphorylation.
* QEZ52_11010 [cckA] activates QEZ52_11600 [chpT] by phosphorylation.
* QEZ52_11600 [chpT] activates QEZ52_11365 [ctrA] by phosphorylation.
* QEZ52_07180 [pleD] is linked to 3',5'-Cyclic diGMP (relation type not given).
* QEZ52_01170 [regB] activates QEZ52_01160 [regA] by phosphorylation.
* QEZ52_01160 [regA] induces expression of QEZ52_04225 [CYC] group (QEZ52_04225 [CYC], QEZ52_13105 [CYC], QEZ52_15185 [CYC], QEZ52_19610 [CYC]), petA, petB, QEZ52_02005 [CYC1], ccoN, ccoO, QEZ52_04290 [ccoQ] and ccoP.

[Genes]
* QEZ52_10900: ATP-binding protein [K07636; EC 2.7.13.3]
* phoB (QEZ52_10935): (GenBank) phosphate regulon transcriptional regulator PhoB [K07657]
* QEZ52_01585: phosphate ABC transporter substrate-binding/OmpA family protein [K02040]
* QEZ52_10905: substrate-binding domain-containing protein [K02040]
* QEZ52_10965: ATP-binding protein [K07638; EC 2.7.13.3]
* QEZ52_01930: response regulator [K07659]
* QEZ52_18545: Do family serine endopeptidase [K04771; EC 3.4.21.107]
* QEZ52_00710: flagellin [K02406]
* motA (QEZ52_00815): (GenBank) flagellar motor stator protein MotA [K02556]
* QEZ52_17510: response regulator [K07647; EC 2.7.13.3]
* QEZ52_17505: response regulator [K07772]
* QEZ52_13980: sensor histidine kinase [K07649; EC 2.7.13.3]
* QEZ52_13975: response regulator transcription factor [K07774]
* QEZ52_02545: tripartite tricarboxylate transporter permease [K07793]
* QEZ52_13940: tripartite tricarboxylate transporter permease [K07793]
* QEZ52_13960: tripartite tricarboxylate transporter permease [K07793]
* QEZ52_21715: tripartite tricarboxylate transporter permease [K07793]
* QEZ52_22430: tripartite tricarboxylate transporter permease [K07793]
* QEZ52_13965: tripartite tricarboxylate transporter TctB family protein [K07794]
* QEZ52_02535: tripartite tricarboxylate transporter substrate-binding protein [K07795]
* QEZ52_13970: tripartite tricarboxylate transporter substrate-binding protein [K07795]
* QEZ52_22420: tripartite tricarboxylate transporter substrate binding protein [K07795]
* QEZ52_12300: COX15/CtaA family protein [K02259; EC 1.17.99.9]
* dnaA (QEZ52_00005): (GenBank) chromosomal replication initiator protein DnaA [K02313]
* QEZ52_03490: sensor histidine kinase [K14980; EC 2.7.13.3]
* QEZ52_03485: response regulator transcription factor [K14981]
* QEZ52_17405: CoA ester lyase [K01644; EC 4.1.3.34]
* QEZ52_13745: response regulator transcription factor [K07684]
* QEZ52_23150: hypothetical protein [K00371; EC 1.7.5.1, 1.7.99.-]
* QEZ52_09170: fatty acid desaturase [K10255; EC 1.14.19.23, 1.14.19.45]
* QEZ52_12355: fatty acid desaturase [K10255; EC 1.14.19.23, 1.14.19.45]
* QEZ52_06035: hypothetical protein [K02651]
* QEZ52_06040: hypothetical protein [K02651]
* QEZ52_06045: hypothetical protein [K02651]
* cpaB (QEZ52_06030): (GenBank) Flp pilus assembly protein CpaB [K02279]
* QEZ52_06025: type II and III secretion system protein family protein [K02280]
* QEZ52_06015: AAA family ATPase [K02282]
* QEZ52_06010: CpaF family protein [K02283; EC 7.4.2.8]
* QEZ52_06005: type II secretion system F family protein [K12510]
* QEZ52_06000: type II secretion system F family protein [K12511]
* QEZ52_04525: [protein-PII] uridylyltransferase [K00990; EC 2.7.7.59]
* QEZ52_09360: P-II family nitrogen regulator [K04751]
* QEZ52_18120: P-II family nitrogen regulator [K04751]
* QEZ52_12475: ATP-binding protein [K07708; EC 2.7.13.3]
* QEZ52_12470: response regulator [K07712]
* QEZ52_00150: glutamine synthetase beta-grasp domain-containing protein [K01915; EC 6.3.1.2]
* QEZ52_01810: glutamine synthetase family protein [K01915; EC 6.3.1.2]
* QEZ52_02515: glutamine synthetase family protein [K01915; EC 6.3.1.2]
* QEZ52_05675: glutamine synthetase family protein [K01915; EC 6.3.1.2]
* QEZ52_06405: glutamine synthetase family protein [K01915; EC 6.3.1.2]
* QEZ52_06415: glutamine synthetase family protein [K01915; EC 6.3.1.2]
* glnA (QEZ52_09355): (GenBank) type I glutamate--ammonia ligase [K01915; EC 6.3.1.2]
* QEZ52_15595: glutamine synthetase family protein [K01915; EC 6.3.1.2]
* glnT (QEZ52_19075): (GenBank) type III glutamate--ammonia ligase [K01915; EC 6.3.1.2]
* QEZ52_22325: glutamine synthetase family protein [K01915; EC 6.3.1.2]
* QEZ52_12465: PAS domain-containing sensor histidine kinase [K13598; EC 2.7.13.3]
* QEZ52_12460: sigma-54 dependent transcriptional regulator [K13599]
* QEZ52_17055: 3-oxoacid CoA-transferase subunit A [K01034; EC 2.8.3.8, 2.8.3.9]
* QEZ52_21665: CoA transferase subunit A [K01034; EC 2.8.3.8, 2.8.3.9]
* QEZ52_17050: 3-oxoacid CoA-transferase subunit B [K01035; EC 2.8.3.8, 2.8.3.9]
* QEZ52_05095: acetyl-CoA C-acetyltransferase [K00626; EC 2.3.1.9]
* QEZ52_15430: acetyl-CoA C-acetyltransferase [K00626; EC 2.3.1.9]
* QEZ52_19820: acetyl-CoA C-acyltransferase [K00626; EC 2.3.1.9]
* QEZ52_20605: acetyl-CoA C-acyltransferase family protein [K00626; EC 2.3.1.9]
* QEZ52_21680: acetyl-CoA C-acyltransferase [K00626; EC 2.3.1.9]
* QEZ52_12040: ATP-binding protein [K10125; EC 2.7.13.3]
* QEZ52_14075: ATP-binding protein [K10125; EC 2.7.13.3]
* QEZ52_14070: sigma-54 dependent transcriptional regulator [K10126]
* QEZ52_07180: diguanylate cyclase [K02488; EC 2.7.7.65]
* QEZ52_11010: ATP-binding protein [K13587; EC 2.7.13.3]
* QEZ52_11600: histidine phosphotransferase family protein [K13588]
* QEZ52_11365: response regulator transcription factor [K13584]
* QEZ52_00085: TRAP transporter substrate-binding protein [K11688]
* dctP (QEZ52_00110): (GenBank) TRAP transporter substrate-binding protein DctP [K11688]
* dctP (QEZ52_00935): (GenBank) TRAP transporter substrate-binding protein DctP [K11688]
* QEZ52_02805: TRAP transporter substrate-binding protein [K11688]
* dctP (QEZ52_03885): (GenBank) TRAP transporter substrate-binding protein DctP [K11688]
* QEZ52_06215: TRAP transporter substrate-binding protein [K11688]
* QEZ52_08860: C4-dicarboxylate TRAP transporter substrate-binding protein [K11688]
* dctP (QEZ52_13070): (GenBank) TRAP transporter substrate-binding protein DctP [K11688]
* QEZ52_13735: TRAP transporter substrate-binding protein [K11688]
* QEZ52_14065: DctP family TRAP transporter solute-binding subunit [K11688]
* QEZ52_15590: TRAP transporter substrate-binding protein [K11688]
* QEZ52_16245: TRAP transporter substrate-binding protein [K11688]
* dctP (QEZ52_17010): (GenBank) TRAP transporter substrate-binding protein DctP [K11688]
* QEZ52_18955: TRAP transporter substrate-binding protein [K11688]
* dctP (QEZ52_21605): (GenBank) TRAP transporter substrate-binding protein DctP [K11688]
* QEZ52_22000: TRAP transporter substrate-binding protein [K11688]
* QEZ52_22055: TRAP transporter substrate-binding protein [K11688]
* QEZ52_23085: TRAP transporter substrate-binding protein [K11688]
* QEZ52_00080: TRAP transporter small permease [K11689]
* QEZ52_00930: TRAP transporter small permease subunit [K11689]
* QEZ52_02800: TRAP transporter small permease [K11689]
* QEZ52_03880: TRAP transporter small permease subunit [K11689]
* QEZ52_06220: TRAP transporter small permease [K11689]
* QEZ52_08865: TRAP transporter small permease [K11689]
* QEZ52_14060: TRAP transporter small permease [K11689]
* QEZ52_15580: TRAP transporter small permease subunit [K11689]
* QEZ52_16250: TRAP transporter small permease subunit [K11689]
* QEZ52_17020: TRAP transporter small permease subunit [K11689]
* QEZ52_18950: TRAP transporter small permease [K11689]
* QEZ52_21995: TRAP transporter small permease [K11689]
* QEZ52_22050: TRAP transporter small permease [K11689]
* QEZ52_23090: TRAP transporter small permease subunit [K11689]
* QEZ52_00075: TRAP transporter large permease subunit [K11690]
* QEZ52_00100: TRAP transporter large permease [K11690]
* QEZ52_00925: TRAP transporter large permease subunit [K11690]
* QEZ52_02795: TRAP transporter large permease [K11690]
* QEZ52_03890: TRAP transporter large permease [K11690]
* QEZ52_06225: TRAP transporter large permease [K11690]
* QEZ52_08870: TRAP transporter large permease [K11690]
* QEZ52_13060: TRAP transporter large permease subunit [K11690]
* QEZ52_14055: TRAP transporter large permease [K11690]
* QEZ52_15585: TRAP transporter large permease subunit [K11690]
* QEZ52_16255: TRAP transporter large permease [K11690]
* QEZ52_17015: TRAP transporter large permease [K11690]
* QEZ52_18945: TRAP transporter large permease subunit [K11690]
* QEZ52_21595: TRAP transporter large permease [K11690]
* QEZ52_21990: TRAP transporter large permease [K11690]
* QEZ52_22045: TRAP transporter large permease [K11690]
* QEZ52_23095: TRAP transporter large permease subunit [K11690]
* QEZ52_18540: Crp/Fnr family transcriptional regulator [K10914]
* QEZ52_01170: ActS/PrrB/RegB family redox-sensitive histidine kinase [K15011; EC 2.7.13.3]
* QEZ52_01160: ActR/PrrA/RegA family redox response regulator transcription factor [K15012]
* petA (QEZ52_01995): (GenBank) ubiquinol-cytochrome c reductase iron-sulfur subunit [K00411; EC 7.1.1.8]
* petB (QEZ52_02000): (GenBank) cytochrome b [K00412]
* QEZ52_02005: cytochrome c1 [K00413]
* QEZ52_04225: cytochrome c family protein [K08738]
* QEZ52_13105: cytochrome C [K08738]
* QEZ52_15185: c-type cytochrome [K08738]
* QEZ52_19610: cytochrome C [K08738]
* ccoN (QEZ52_04280): (GenBank) cytochrome-c oxidase, cbb3-type subunit I [K00404; EC 7.1.1.9]
* ccoO (QEZ52_04285): (GenBank) cytochrome-c oxidase, cbb3-type subunit II [K00405]
* QEZ52_04290: cbb3-type cytochrome c oxidase subunit 3 [K00407]
* ccoP (QEZ52_04295): (GenBank) cytochrome-c oxidase, cbb3-type subunit III [K00406]
* QEZ52_08720: TolC family outer membrane protein [K12340]
* QEZ52_13235: polysaccharide export protein [K01991]
* QEZ52_08675: low molecular weight phosphotyrosine protein phosphatase [K25307; EC 3.1.3.48]
* QEZ52_02565: acetyl-CoA C-acyltransferase [K00632; EC 2.3.1.16]
* QEZ52_07810

Name of this pathway: Two-component system - Aliisedimentitalea scapharcae
KEGG pathway asca02020
Class: Environmental Information Processing > Signal transduction

Two-component signal transduction systems enable bacteria to sense, respond, and adapt to changes in their environment or in their intracellular state. Each two-component system consists of a sensor protein-histidine kinase (HK) and a response regulator (RR). In the prototypical two-component pathway, the sensor HK phosphorylates its own conserved His residue in response to a signal(s) in the environment. Subsequently, the phosphoryl group of HK is transferred onto a specific Asp residue on the RR. The activated RR can then effect changes in cellular physiology, often by regulating gene expression. Two-component pathways thus often enable cells to sense and respond to stimuli by inducing changes in transcription.
